Lelliottia_amnigena_S4_bc4__testmultiplegenomes_RAST_fbamodel_SEED_model (TheMEMOLab/SalmonMicrobialGenomeAtlas_SMGA): Propanoate metabolism
Organism: Lelliottia amnigena
8 reactions and 17 genes.
The model file names no subsystems; reactions are grouped by the subsystem or pathway that their identifiers have in BiGG, VMH, KEGG or MetaCyc, so a group may be only a fragment of its pathway.

reaction | equation | compartment | EC | gene rule | PMID
rxn04794_c0: propanoyl CoA formate C propanoyltransferase | CoA + 2-Oxobutyrate <-> Formate + Propionyl-CoA | cytosol_0 | 2.3.1.-, 2.3.1.54 | (Lelliottia_amnigena_S4_bc4__testmultiplegenomes.RAST.CDS.3820 or Lelliottia_amnigena_S4_bc4__testmultiplegenomes.RAST.CDS.3733 or Lelliottia_amnigena_S4_bc4__testmultiplegenomes.RAST.CDS.1733 or Lelliottia_amnigena_S4_bc4__testmultiplegenomes.RAST.CDS.3821) or Lelliottia_amnigena_S4_bc4__testmultiplegenomes.RAST.CDS.1733 | -
rxn00670_c0: propanoyl CoA phosphate propanoyltransferase | Phosphate + Propionyl-CoA <-> CoA + Propionyl phosphate | cytosol_0 | 2.3.1.-, 2.3.1.222, 2.3.1.8 | Lelliottia_amnigena_S4_bc4__testmultiplegenomes.RAST.CDS.953 | -
rxn00985_c0: ATP propanoate phosphotransferase | ATP + Propionate <-> ADP + Propionyl phosphate | cytosol_0 | 2.7.2.1, 2.7.2.15 | Lelliottia_amnigena_S4_bc4__testmultiplegenomes.RAST.CDS.1734 | -
rxn00748_c0: glycerone phosphate phosphate lyase methylglyoxal forming | Glycerone-phosphate -> Phosphate + 2-Oxopropanal | cytosol_0 | 4.2.3.3 | Lelliottia_amnigena_S4_bc4__testmultiplegenomes.RAST.CDS.3879 | -
rxn01832_c0: aldose reductase (methylglyoxal) | NADPH + H+ + 2-Oxopropanal <-> NADP + Acetol | cytosol_0 | 1.1.1.- | Lelliottia_amnigena_S4_bc4__testmultiplegenomes.RAST.CDS.1619 | -
rxn00675_c0: Propionyladenylate CoA propionyltransferase | CoA + Propionyladenylate -> AMP + H+ + Propionyl-CoA | cytosol_0 | 6.2.1.1, 6.2.1.17 | Lelliottia_amnigena_S4_bc4__testmultiplegenomes.RAST.CDS.2702 | -
rxn03061_c0: (2S,3R)-3-Hydroxybutane-1,2,3-tricarboxylate hydro-lyase | Methylisocitrate <-> H2O + cis-2-Methylaconitate | cytosol_0 | 4.2.1.99 | Lelliottia_amnigena_S4_bc4__testmultiplegenomes.RAST.CDS.210 or Lelliottia_amnigena_S4_bc4__testmultiplegenomes.RAST.CDS.209 or Lelliottia_amnigena_S4_bc4__testmultiplegenomes.RAST.CDS.3133 | -
rxn01710_c0: Propane-1,3-diol:NAD+ 1-oxidoreductase | NADH + H+ + Propanal <-> NAD + Optal | cytosol_0 | 1.1.1.1, 1.1.1.202 | Lelliottia_amnigena_S4_bc4__testmultiplegenomes.RAST.CDS.4171 or Lelliottia_amnigena_S4_bc4__testmultiplegenomes.RAST.CDS.4172 or Lelliottia_amnigena_S4_bc4__testmultiplegenomes.RAST.CDS.1830 or Lelliottia_amnigena_S4_bc4__testmultiplegenomes.RAST.CDS.2552 or Lelliottia_amnigena_S4_bc4__testmultiplegenomes.RAST.CDS.314 | -

Genes: Lelliottia_amnigena_S4_bc4__testmultiplegenomes.RAST.CDS.3820, Lelliottia_amnigena_S4_bc4__testmultiplegenomes.RAST.CDS.3733, Lelliottia_amnigena_S4_bc4__testmultiplegenomes.RAST.CDS.1733, Lelliottia_amnigena_S4_bc4__testmultiplegenomes.RAST.CDS.3821, Lelliottia_amnigena_S4_bc4__testmultiplegenomes.RAST.CDS.3879, Lelliottia_amnigena_S4_bc4__testmultiplegenomes.RAST.CDS.953, Lelliottia_amnigena_S4_bc4__testmultiplegenomes.RAST.CDS.1734, Lelliottia_amnigena_S4_bc4__testmultiplegenomes.RAST.CDS.2702, Lelliottia_amnigena_S4_bc4__testmultiplegenomes.RAST.CDS.210, Lelliottia_amnigena_S4_bc4__testmultiplegenomes.RAST.CDS.209, Lelliottia_amnigena_S4_bc4__testmultiplegenomes.RAST.CDS.3133, Lelliottia_amnigena_S4_bc4__testmultiplegenomes.RAST.CDS.1619, Lelliottia_amnigena_S4_bc4__testmultiplegenomes.RAST.CDS.4171, Lelliottia_amnigena_S4_bc4__testmultiplegenomes.RAST.CDS.4172, Lelliottia_amnigena_S4_bc4__testmultiplegenomes.RAST.CDS.1830, Lelliottia_amnigena_S4_bc4__testmultiplegenomes.RAST.CDS.2552, Lelliottia_amnigena_S4_bc4__testmultiplegenomes.RAST.CDS.314